CDP-diacylglycerol biosynthesis in Verticillium longisporum

Class: Phospholipid metabolism. Proteins placed by automatic annotation (unreviewed entries).

Sub-pathway: CDP-diacylglycerol from sn-glycerol 3-phosphate
Step 3 of 3: phosphatidate cytidylyltransferase (EC 2.7.7.41). Genes: BN1708_017953 (A0A0G4LL98), BN1708_008147 (A0A0G4N182)
  a 1,2-diacyl-sn-glycero-3-phosphate + CTP + H(+) = a CDP-1,2-diacyl-sn-glycerol + diphosphate [RHEA:16229]

Not placed at a step:
Other members. Genes: BN1708_010566 (A0A0G4KS29), BN1708_017958 (A0A0G4LKJ7), BN1708_015603 (A0A0G4M564)
